One subsystem of Gut microbiome atlas model msp_1004, a genome-scale metabolic model of unclassified Clostridiales 2 (metagenomic species pangenome msp_1004): 13 reactions.
The model file names no subsystems; reactions are grouped by the subsystem or pathway that their identifiers have in BiGG, VMH, KEGG or MetaCyc, so a group may be only a fragment of its pathway.

1. beta-D-Glucoside glucohydrolase, EC 3.2.1.21
   H2O + CELB -> 2 beta-D-Glucose  (cytosol)

2. 1,4-beta-D-Glucan glucohydrolase, EC 3.2.1.74, 3.2.1.21
   H2O + CELB -> 2 D-Glucose  (cytosol)

3. Amylomaltase (maltotriose), EC 2.4.1.25
   Maltose + Amylotriose <-> D-Glucose + Maltotetraose  (cytosol)

4. Amylomaltase (maltotetraose), EC 2.4.1.25
   Maltose + Maltotetraose <-> D-Glucose + Maltopentaose  (cytosol)

5. Amylomaltase (maltopentaose), EC 2.4.1.25
   Maltose + Maltopentaose <-> D-Glucose + Maltohexaose  (cytosol)

6. Dextrin 6-alpha-D-glucanohydrolase, EC 3.2.1.33
   H2O + Starch -> D-Glucose + Amylose  (cytosol)

7. 1,4-alpha-D-Glucan:orthophosphate alpha-D-glucosyltransferase, EC 2.4.1.1
   Phosphate + H+ + Starch <-> Glucose-1-phosphate + Amylose  (cytosol)

8. ATP:alpha-D-glucose-1-phosphate adenyltransferase, EC 2.7.7.27
   ATP + Glucose-1-phosphate <-> PPi + ADPglucose  (cytosol)

9. D-Glucoside glucohydrolase, EC 3.2.1.21
   H2O + D-Glucoside -> D-Glucose + ROH  (cytosol)

10. 1,4-alpha-D-Glucan maltohydrolase, EC 3.2.1.2
   Starch -> 4 D-Glucose + Maltose  (cytosol)

11. alpha-D-Glucoside glucohydrolase, EC 3.2.1.20
   H2O + Maltose -> 2 D-Glucose  (cytosol)

12. Maltose alpha-D-glucosylmutase, EC 5.4.99.16
   Maltose <-> TRHL  (cytosol)

13. Protein-N(pai)-phosphohistidine:sugar N(pai)-phosphotransferase, EC 2.7.1.69
   H+ + Maltose + Protein N-pros-phosphohistidine -> maltose-6-phosphate + Protein histidine  (cytosol)

Subsystem: Starch and sucrose metabolism